Organism: Mesobacillus campisalis. Proteins placed by automatic annotation (unreviewed entries).

Member: aldose 1-epimerase (EC 5.1.3.3). Genes: WQ57_06775 (A0A0M2T0D5)
  alpha-D-glucose = beta-D-glucose [RHEA:10264]

Pathway: hexose metabolism (carbohydrate metabolism) in Mesobacillus campisalis.
